Vitamin B6 metabolism in Bradyrhizobium japonicum USDA 110
Subsystem of AGORA2 Bradyrhizobium japonicum USDA 110, a genome-scale metabolic model of Bradyrhizobium japonicum USDA 110, version 2.01. It holds 13 reactions and 16 genes.

reaction | equation | compartment | EC | gene rule | PMID
pyridoxine 5-phosphate synthase | 3-Amino-2-oxopropyl phosphate + 1-deoxy-D-xylulose 5-phosphate => 2 H2O + H+ + Pyridoxine 5-phosphate + phosphate | cytosol | 2.6.99.2 | 224911.5.5144.peg | -
Pyridoxine 5-Phosphate Oxidase | O2 + Pyridoxine 5-phosphate => Hydrogen peroxide + Pyridoxal 5-phosphate | cytosol | 1.4.3.5 | 224911.5.2598.peg | -
Pyridoxal 5-Phosphate Phosphatase | H2O + Pyridoxal 5-phosphate => phosphate + Pyridoxal | cytosol | 3.1.3.74 | 224911.5.8338_15.peg | -
Pyridoxal Kinase | ATP + Pyridoxal => ADP + H+ + Pyridoxal 5-phosphate | cytosol | 2.7.1.35 | 224911.5.4257_11.peg | -
pyridoxine 5-phosphate oxidase (anaerboic | NAD+ + Pyridoxine 5-phosphate => H+ + NADH + Pyridoxal 5-phosphate | cytosol | 1.4.3.5 | - | -
Erythronate 4-phosphate (4per) dehydrogenase | 4-Phospho-D-erythronate + NAD+ <=> H+ + NADH + 2-Oxo-3-hydroxy-4-phosphobutanoate | cytosol | 1.1.1.290 | 224911.5.3169_4.peg or 224911.5.4621_4.peg or 224911.5.7243_4.peg or 224911.5.8195_4.peg | -
O-Phospho-4-hydroxy-L-threonine:2-oxoglutarate aminotransferase | L-glutamate + 2-Oxo-3-hydroxy-4-phosphobutanoate <=> 2-Oxoglutarate + O-Phospho-4-hydroxy-L-threonine | cytosol | 2.6.1.52 | 224911.5.7611.peg | -
4-Hydroxy-L-threonine synthase | H2O + O-Phospho-4-hydroxy-L-threonine => 4-Hydroxy-L-threonine + phosphate | cytosol | 4.2.3.1 | thrC or AAV28_RS20605 or AAV28_RS33215 | -
NAD-dependent threonine 4-phosphate dehydrogenase | NAD+ + O-Phospho-4-hydroxy-L-threonine <=> 2-Amino-3-oxo-4-phosphonooxybutyrate + H+ + NADH | cytosol | 1.1.1.262 | 224911.5.3894_7.peg or 224911.5.4112_6.peg | -
Pyridoxine biosynthesis glutamine amidotransferase | Glyceraldehyde 3-phosphate + L-glutamine + D-ribulose 5-phosphate(2-) => L-glutamate + 3 H2O + H+ + phosphate + Pyridoxal 5-phosphate | cytosol | 2.4.2.- | - | -
Pyridoxamine Kinase | ATP + Pyridoxamine => ADP + H+ + Pyridoxamine 5-phosphate | cytosol | 2.7.1.35 | pdxY | -
Pyridoxamine 5-Phosphate Oxidase | H2O + O2 + Pyridoxamine 5-phosphate => Hydrogen peroxide + Ammonium + Pyridoxal 5-phosphate | cytosol | 1.4.3.5 | pdxH | -
Pyridoxine Kinase | ATP + Pyridoxine => ADP + H+ + Pyridoxine 5-phosphate | cytosol | 2.7.1.35 | pdxY | -

Genes: thrC, AAV28_RS20605, AAV28_RS33215, 224911.5.7611.peg, 224911.5.2598.peg, 224911.5.5144.peg, 224911.5.3169_4.peg, 224911.5.4621_4.peg, 224911.5.7243_4.peg, 224911.5.8195_4.peg, 224911.5.3894_7.peg, 224911.5.4112_6.peg, pdxH, pdxY, 224911.5.4257_11.peg, 224911.5.8338_15.peg